Lipid metabolism > fatty acid biosynthesis > endoplasmic reticulum-localized fatty acid elongase (FAE) system > fatty acid elongation complex > condensing enzyme activities
Magnolia biondii, MapMan bin assignment (PLAZA 5.0)

Identifier: 5.1.6.1.4
Parent bin: Lipid metabolism > fatty acid biosynthesis > endoplasmic reticulum-localized fatty acid elongase (FAE) system > fatty acid elongation complex
Child terms with annotated genes: Lipid metabolism > fatty acid biosynthesis > endoplasmic reticulum-localized fatty acid elongase (FAE) system > fatty acid elongation complex > condensing enzyme activities > 3-ketoacyl-CoA synthase (KCS) (16); Lipid metabolism > fatty acid biosynthesis > endoplasmic reticulum-localized fatty acid elongase (FAE) system > fatty acid elongation complex > condensing enzyme activities > condensing enzyme (ELO) (3)

Lipid metabolism > fatty acid biosynthesis > endoplasmic reticulum-localized fatty acid elongase (FAE) system > fatty acid elongation complex > condensing enzyme activities > 3-ketoacyl-CoA synthase (KCS) (16):
MBI04_g19768_MAGBIO, MBI04_g19769_MAGBIO, MBI04_g33336_MAGBIO, MBI04_g35561_MAGBIO, MBI07_g00282_MAGBIO, MBI07_g08567_MAGBIO, MBI07_g42741_MAGBIO, MBI09_g03209_MAGBIO, MBI09_g08672_MAGBIO, MBI11_g28620_MAGBIO, MBI12_g42094_MAGBIO, MBI13_g01707_MAGBIO, MBI13_g33577_MAGBIO, MBI18_g06033_MAGBIO, MBI18_g38868_MAGBIO, MBI19_g29881_MAGBIO

Lipid metabolism > fatty acid biosynthesis > endoplasmic reticulum-localized fatty acid elongase (FAE) system > fatty acid elongation complex > condensing enzyme activities > condensing enzyme (ELO) (3):
MBI03_g33019_MAGBIO, MBI16_g32007_MAGBIO, MBI16_g13150_MAGBIO
